Organism: Vaccinium macrocarpon
Source: MapMan bin assignment (PLAZA 5.0)

Genes assigned to this bin (1):
- vmacro04537

MapMan bin: Amino acid metabolism > biosynthesis > glutamate family > glutamate-derived amino acids > arginine > ornithine carbamoyltransferase
Identifier: 4.1.1.1.2.2
Parent bin: Amino acid metabolism > biosynthesis > glutamate family > glutamate-derived amino acids > arginine
